One subsystem of EMBL GEMs Burkholderia mallei ATCC 23344, a genome-scale metabolic model of Burkholderia mallei ATCC 23344: 3 reactions and 4 genes.
The model file names no subsystems; reactions are grouped by the subsystem or pathway that their identifiers have in BiGG, VMH, KEGG or MetaCyc, so a group may be only a fragment of its pathway.

- H+ [periplasm] + 3 Hydroxyphenylacetic acid [periplasm] → H+ [cytosol] + 3 Hydroxyphenylacetic acid [cytosol]. HPA permease, encoded by YP_102502.1 or YP_103821.1 or YP_105334.1.
- H+ + Nicotinamide adenine dinucleotide - reduced + O2 + 3 Hydroxyphenylacetic acid → H2O + Nicotinamide adenine dinucleotide + 3-4-Dihydroxyphenylacetate in the cytosol. HPA monooxygenase (EC 1.14.14.9), no gene assigned.
- Phenylacetic acid [extracellular space] ⇌ Phenylacetic acid [periplasm]. Phenylacetic acid transport via outer membrane porin, encoded by YP_104501.1.

Genes: YP_102502.1, YP_103821.1, YP_105334.1, YP_104501.1

Subsystem: Aromatic Acid Breakdown